# LOC107799467 targets

Organism: Nicotiana tabacum
Source: PlantRegMap

Genes with the motif in their promoter (805):
LOC107784799, LOC107788509, LOC107798603, LOC107822590, LOC107782272, LOC107816666, LOC107777847, LOC107778044, LOC107824059, LOC107767145, LOC107815755, LOC107796778, LOC107818430, LOC107802610, LOC107801033, LOC107763038, LOC107799470, LOC107765355, LOC107794620, LOC107809612, LOC107823517, LOC107829596, LOC107826307, LOC107779540, LOC107766836,
LOC107800265, LOC107761179, LOC107769540, LOC107795594, LOC107812326, LOC107764684, LOC107826390, LOC107794069, LOC107810304, LOC107820156, LOC107777176, LOC107786049, LOC107812060, LOC107774445, LOC107819236, LOC107798983, LOC107762956, LOC107818071, LOC107770045, LOC107765242, LOC107781547, LOC107786244, LOC107779891, LOC107808680, LOC107795905,
LOC107768072, LOC107808875, LOC107803642, LOC107831730, LOC107776296, LOC107789837, LOC107772920, LOC107788728, LOC107770624, LOC107801579, LOC107774885, LOC107761087, LOC107830967, LOC107790526, LOC107775608, LOC107815416, LOC107790852, LOC107825889, LOC107786077, LOC107821189, LOC107824641, LOC107809758, LOC107807026, LOC107784104, LOC107792458,
LOC107782743, LOC107792318, LOC107759558, LOC107808185, LOC107762674, LOC107808896, LOC107764027, LOC107766194, LOC107788820, LOC107776411, LOC107796519, LOC107798927, LOC107826632, LOC107810126, LOC107765338, LOC107828859, LOC107825156, LOC107809774, LOC107792983, LOC107818711, LOC107784102, LOC107830949, LOC107795894, LOC107782578, LOC107761529,
LOC107819971, LOC107814948, LOC107803704, LOC107776736, LOC107766855, LOC107777034, LOC107807570, LOC107795185, LOC107831511, LOC107813601, LOC107768436, LOC107802974, LOC107821702, LOC107808690, LOC107779628, LOC107815362, LOC107793213, LOC107829388, LOC107829214, LOC107790490, LOC107791204, LOC107793322, LOC107776382, LOC107828732, LOC107787434,
LOC107809149, LOC107779186, LOC107781912, LOC107812287, LOC107782823, LOC107814012, LOC107816220, LOC107830101, LOC107830968, LOC107809202, LOC107781606, LOC107824121, LOC107775882, LOC107760074, LOC107829960, LOC107769725, LOC107827362, LOC107826047, LOC107784009, LOC107791488, LOC107829547, LOC107813220, LOC107789488, LOC107779784, LOC107772254,
LOC107829187, LOC107827273, LOC107764810, LOC107814812, LOC107770520, LOC107807353, LOC107760775, LOC107778156, TRNAG-UCC, LOC107770020, LOC107818888, LOC107809901, LOC107831784, LOC107790345, LOC107783033, LOC107794499, LOC107792799, LOC107760672, LOC107823232, LOC107792337, LOC107794514, LOC107829479, LOC107823495, LOC107791408, LOC107773508,
LOC107794904, LOC107810440, LOC107770931, LOC107810858, LOC107770428, LOC107818857, LOC107781393, LOC107798376, LOC107798584, LOC107781178, LOC107779962, LOC107819260, LOC107783449, LOC107821930, LOC107818645, LOC107813823, LOC107830479, LOC107776269, LOC107761443, LOC107808782, LOC107822647, LOC107778042, LOC107791525, LOC107810306, LOC107804615,
LOC107816365, LOC107828193, LOC107764754, LOC107821948, LOC107769057, LOC107768602, LOC107794235, LOC107804259, LOC107814901, LOC107787494, LOC107779142, LOC107832331, LOC107797076, LOC107808748, LOC107818043, LOC107789842, LOC107786902, LOC107768921, LOC107778777, LOC107795321, LOC107808472, LOC107778456, LOC107798092, LOC107818330, LOC107775412,
LOC107824809, LOC107767163, LOC107810163, LOC107765511, LOC107761678, LOC107801717, LOC107818089, LOC107774802, LOC107800117, LOC107781842, LOC107789253, LOC107764414, LOC107787417, LOC107796951, LOC107764994, LOC107760684, LOC107773918, LOC107813605, LOC107829024, LOC107769141, LOC107768606, LOC107813905, LOC107809807, LOC107830346, LOC107825314,
LOC107798720, TRNAD-AUC, LOC107824872, LOC107800460, LOC107768957, LOC107761078, LOC107820384, LOC107781782, LOC107818843, LOC107780777, LOC107798637, LOC107766818, LOC107775292, LOC107830805, LOC107762649, LOC107827770, LOC107768488, LOC107765230, LOC107832805, LOC107770082, LOC107759034, LOC107813549, LOC107819697, LOC107809141, LOC107812468,
LOC107797975, LOC107812195, LOC107800381, LOC107787480, LOC107760506, LOC107827780, LOC107782141, LOC107772811, LOC107759216, LOC107792391, LOC107768898, LOC107822961, LOC107774443, LOC107765196, LOC107796745, LOC107759860, LOC107819041, LOC107766937, LOC107793520, LOC107763869, LOC107817539, LOC107814633, LOC107811634, LOC107766637, LOC107818943,
LOC107800226, LOC107814920, LOC107793426, LOC107814561, LOC107802139, LOC107819799, LOC107779301, LOC107782289, LOC107788285, LOC107803936, LOC107794122, LOC107802270, LOC107819019, LOC107813644, LOC107798363, LOC107788485, LOC107793084, LOC107788552, LOC107813198, LOC107824408, LOC107789805, LOC107776341, LOC107781958, LOC107779064, LOC107766191,
LOC107784333, LOC107771811, TRNAG-GCC, LOC107761010, LOC107817360, LOC107801816, LOC107829637, LOC107819066, LOC107809687, LOC107826062, LOC107772558, LOC107812866, LOC107776050, LOC107797574, LOC107824727, LOC107790139, LOC107791249, LOC107819533, LOC107832374, LOC107775167, LOC107774062, LOC107775674, LOC107831378, LOC107804951, LOC107792210,
LOC107788929, LOC107802419, LOC107820519, LOC107797036, LOC107826853, LOC107792990, LOC107820892, LOC107816594, LOC107797868, LOC107808035, LOC107774609, LOC107828365, LOC107779751, LOC107821162, LOC107770076, LOC107761818, LOC107777229, LOC107811748, LOC107810647, LOC107792321, LOC107773771, LOC107807251, LOC107825356, LOC107784870, LOC107816133,
LOC107819862, LOC107782931, trnM(cau), LOC107790308, LOC107775440, LOC107790253, LOC107769962, LOC107762087, LOC107782150, LOC107780129, LOC107790240, LOC107803997, LOC107759371, LOC107798537, LOC107814386, LOC107791336, LOC107790108, LOC107811631, LOC107824779, LOC107830502, LOC107818800, LOC107766957, LOC107777016, LOC107803403, LOC107782431,
LOC107765686, LOC107815489, LOC107794645, LOC107826576, LOC107798559, LOC107774531, LOC107775001, LOC107796577, LOC107823295, LOC107802566, LOC107759468, LOC107791073, LOC107815596, LOC107772118, LOC107804813, LOC107800892, LOC107786106, LOC107771618, LOC107820094, LOC107813293, LOC107832779, LOC107801979, LOC107832201, LOC107804284, LOC107790626,
LOC107825292, LOC107831399, LOC107760490, LOC107776298, LOC107781061, LOC107814094, LOC107782196, LOC107813315, LOC107814647, LOC107764454, LOC107797882, LOC107806137, LOC107816363, LOC107795552, LOC107806380, LOC107787210, LOC107790498, LOC107766262, LOC107824462, LOC107797938, LOC107818536, LOC107809754, LOC107774221, LOC107762208, LOC107766351,
LOC107776507, LOC107776149, orf109a, LOC107824329, LOC107814219, LOC107809479, LOC107821897, LOC107817921, LOC107765532, LOC107787380, LOC107772186, LOC107827578, LOC107791232, LOC107803978, LOC107774495, LOC107781220, LOC107817896, LOC107824915, LOC107824466, LOC107832313, LOC107799129, LOC107770760, LOC107817579, LOC107774522, LOC107774340,
LOC107767963, LOC107808002, LOC107796470, LOC107788041, LOC107817399, LOC107779023, LOC107781970, LOC107802884, LOC107827057, LOC107806718, LOC107826499, LOC107800347, LOC107778651, LOC107771320, LOC107785532, LOC107796475, LOC107823775, LOC107803984, LOC107797144, LOC107832417, LOC107818240, LOC107814923, LOC107774752, LOC107788513, LOC107786482,
LOC107818035, LOC107826202, LOC107778406, LOC107809864, LOC107761301, LOC107795088, nad2, LOC107779748, LOC107784597, trnQ(uug), LOC107823479, LOC107825559, LOC107819348, LOC107789730, LOC107774052, LOC107773301, LOC107793312, LOC107814580, LOC107823272, LOC107824072, LOC107774369, LOC107825187, LOC107775644, LOC107821048, LOC107792480,
LOC107829246, LOC107784292, LOC107803393, LOC107796783, LOC107799606, rps12, LOC107810508, LOC107764458, LOC107826798, LOC107780863, LOC107797981, LOC107783667, LOC107793022, LOC107802284, LOC107823846, LOC107785969, LOC107820356, LOC107807554, LOC107794094, LOC107827512, LOC107774303, LOC107764621, LOC107778966, LOC107799183, LOC107786527,
LOC107761186, LOC107796554, LOC107826019, LOC107793821, LOC107817989, LOC107763815, LOC107816586, LOC107769421, LOC107771700, LOC107825707, LOC107778809, LOC107799979, LOC107825059, LOC107766584, LOC107818355, LOC107808717, LOC107785453, LOC107778045, LOC107760899, LOC107818119, LOC107812947, LOC107774967, LOC107786480, LOC107776533, LOC107800133,
LOC107830193, LOC107808906, LOC107806678, LOC107809988, LOC107827235, LOC107786089, LOC107816836, LOC107764160, LOC107831934, LOC107775790, LOC107814843, LOC107801689, LOC107824710, LOC107810801, LOC107810365, LOC107803437, LOC107808594, LOC107761577, LOC107779599, LOC107807853, LOC107775691, LOC107819345, LOC107776659, LOC107826719, LOC107808974,
LOC107808608, LOC107804772, LOC107832259, LOC107790072, LOC107788188, LOC107784977, LOC107821836, LOC107794334, trnN(guu), LOC107809866, LOC107791442, LOC107784127, LOC107789811, LOC107763541, LOC107828438, LOC107793366, LOC107766085, LOC107779003, LOC107767033, LOC107796332, LOC107831486, LOC107765299, LOC107829066, LOC107797999, LOC107779033,
LOC107794143, LOC107823839, LOC107798688, TRNAD-GUC, LOC107793339, LOC107812084, LOC107810217, LOC107824754, LOC107772408, LOC107813759, LOC107807147, LOC107814185, LOC107778463, LOC107814441, LOC107793045, LOC107813965, LOC107800623, LOC107795640, LOC107809635, LOC107767295, LOC107799850, LOC107788553, LOC107759553, LOC107772200, LOC107781471,
LOC107759049, LOC107805908, LOC107787570, LOC107780940, LOC107811403, LOC107793252, LOC107787854, LOC107773244, LOC107822388, LOC107766993, LOC107763836, LOC107783582, LOC107762748, LOC107831048, LOC107800707, LOC107794596, LOC107793408, LOC107776517, TRNAM-CAU, LOC107804652, LOC107762670, LOC107759129, LOC107801344, LOC107770429, LOC107809118,
LOC107788179, LOC107803837, LOC107781276, LOC107816003, LOC107777707, LOC107783059, LOC107803486, LOC107825388, LOC107785215, LOC107824889, LOC107778300, LOC107810160, LOC107767277, LOC107764517, LOC107804038, LOC107767328, LOC107791078, LOC107792024, LOC107803918, LOC107800906, LOC107821716, LOC107760759, LOC107763307, LOC107775179, LOC107808702,
LOC107767829, LOC107821689, LOC107829478, LOC107815775, LOC107779287, LOC107760556, LOC107818668, LOC107761240, LOC107774553, LOC107814796, LOC107786101, LOC107765327, LOC107764440, LOC107774919, LOC107766888, LOC107809559, LOC107782832, LOC107805396, LOC107825615, LOC107779256, LOC107794193, LOC107776126, LOC107800773, TRNAS-GCU, TRNAN-GUU,
LOC107827813, LOC107794032, LOC107769739, LOC107826462, LOC107832108, LOC107827537, LOC107768046, LOC107785456, LOC107802451, LOC107813957, LOC107806521, LOC107802073, LOC107781623, LOC107794358, LOC107795754, LOC107774290, LOC107776985, LOC107809595, LOC107818446, LOC107795511, LOC107763034, TRNAR-UCG, LOC107797349, LOC107812044, LOC107780909,
LOC107802880, LOC107783027, LOC107767526, LOC107784791, LOC107820010, LOC107787268, LOC107805686, LOC107811361, LOC107817295, LOC107825331, LOC107766384, LOC107820487, LOC107828569, LOC107799624, LOC107766994, LOC107765903, LOC107802376, LOC107819315, LOC107806555, LOC107815820, LOC107828946, LOC107809456, LOC107802251, LOC107796304, LOC107793794,
LOC107797700, LOC107797403, LOC107783161, LOC107804997, LOC107826882, LOC107816907, LOC107769382, LOC107766754, LOC107797925, LOC107809474, LOC107801302, TRNAE-CUC, LOC107770841, TRNAI-UAU, LOC107793012, LOC107814471, LOC107765864, LOC107765091, LOC107827582, LOC107785589, LOC107794146, LOC107763353, LOC107777540, LOC107766985, LOC107777408,
LOC107813209, LOC107806984, LOC107780376, LOC107790028, LOC107816482
